L-proline degradation into L-glutamate in Azotobacter vinelandii DJ

Class: Amino-acid degradation. Proteins placed by automatic annotation (unreviewed entries).

Sub-pathway: L-glutamate from L-proline
Step 2 of 2: L-glutamate gamma-semialdehyde dehydrogenase (EC 1.2.1.88); proline dehydrogenase (EC 1.5.5.2). Genes: putA (Avin_13950, C1DQT9)
  L-glutamate 5-semialdehyde + NAD(+) + H2O = L-glutamate + NADH + 2 H(+) [RHEA:30235]
  L-proline + a quinone = (S)-1-pyrroline-5-carboxylate + a quinol + H(+) [RHEA:23784]
